# Sphingomonas sp. W1-2-3

Carbohydrate-active enzymes of this genome, by CAZy family (locus or protein name [GenBank protein]).
Taxonomy ID: 2567938
Lineage: cellular organisms; Bacteria; Pseudomonadati; Pseudomonadota; Alphaproteobacteria; Sphingomonadales; Sphingomonadaceae; Sphingomonas; unclassified Sphingomonas
Glycoside Hydrolases (GH) in 8 proteins; GlycosylTransferases (GT) in 16 proteins; Carbohydrate-Binding Modules (CBM) in 1 proteins

GH23 (3): E6W36_12710 [QCI80058.1]; E6W36_02590 (fragment) [QCI78896.1]; E6W36_02585 (fragment) [QCI78895.1]
GH43 (1): E6W36_07765 [QCI79474.1]
GH65 (2): E6W36_03790 (fragment) [QCI79020.1]; E6W36_03795 (fragment) [QCI79021.1]
GH103 (2): E6W36_14340 (fragment) [QCI80260.1]; E6W36_14335 (fragment) [QCI80259.1]
GT2 (4): E6W36_05970 [QCI79270.1]; E6W36_05660 [QCI79229.1]; E6W36_03510 [QCI78987.1]; E6W36_08830 [QCI79609.1]
GT4 (10): E6W36_03985 [QCI80503.1]; E6W36_05620 (fragment) [QCI79223.1]; E6W36_05825 (fragment) [QCI79249.1]; E6W36_00565 [QCI78667.1]; E6W36_05625 (fragment) [QCI79224.1]; E6W36_05645 (fragment) [QCI79226.1]; E6W36_08460 (fragment) [QCI79558.1]; E6W36_08470 (fragment) [QCI79560.1]; E6W36_00575 (fragment) [QCI78669.1]; E6W36_00570 (fragment) [QCI78668.1]
GT51 (1): E6W36_11155 (fragment) [QCI79860.1]
GT121 (1): E6W36_00600 [QCI78672.1]
CBM91 (1): E6W36_07770 (fragment) [QCI79475.1]